Organism: Canis lupus familiaris

Ligands in cell-cell communication lists:
- F2: listed by ConnectomeDB2025; inferred from the human pair; PMID 10978167
- LOC481722: listed by ConnectomeDB2025; inferred from the human pair; PMID 28973891
- PLG (Plasminogen): listed by ConnectomeDB2025; inferred from the human pair; PMID 10978167

Receptor: F2R